Tetrahydrofolate interconversion in Urocynchramus pylzowi

Class: One-carbon metabolism. Proteins placed by automatic annotation (unreviewed entries).

Member: glycine hydroxymethyltransferase (EC 2.1.2.1). Genes: Shmt1 (UROPYL_R05474, A0A7K5TAG4)
  (6R)-5,10-methylene-5,6,7,8-tetrahydrofolate + glycine + H2O = (6S)-5,6,7,8-tetrahydrofolate + L-serine [RHEA:15481]
Member: methylenetetrahydrofolate reductase (NADPH) (EC 1.5.1.53); methylenetetrahydrofolate reductase [NAD(P)H] (EC 1.5.1.20). Genes: Mthfr (UROPYL_R02114, A0A7K5SIS3)
  (6S)-5-methyl-5,6,7,8-tetrahydrofolate + NADP(+) = (6R)-5,10-methylene-5,6,7,8-tetrahydrofolate + NADPH + H(+) [RHEA:19817]
Member: methenyltetrahydrofolate cyclohydrolase (EC 3.5.4.9); formate--tetrahydrofolate ligase (EC 6.3.4.3). Genes: Mthfd1 (UROPYL_R13432, A0A7K5SUP7)
  (6R)-5,10-methenyltetrahydrofolate + H2O = (6R)-10-formyltetrahydrofolate + H(+) [RHEA:23700]
  (6S)-5,6,7,8-tetrahydrofolate + formate + ATP = (6R)-10-formyltetrahydrofolate + ADP + phosphate [RHEA:20221]
Other members. Genes: Shmt2 (UROPYL_R13193, A0A7K5SPE3), Mthfd1l (UROPYL_R09337, A0A7K5SYR3)
